Pathway: Vancomycin resistance - Pseudoalteromonas arctica
KEGG pathway part01502
Organism: Pseudoalteromonas arctica (Prokaryotes > Bacteria > other Gammaproteobacteria > Pseudoalteromonas)
Genes are placed on KEGG's reference pathway by orthology. The organism may not use every step.
Class: Human Diseases > Drug resistance: antimicrobial

Vancomycin (VCM) is a glycopeptide antibiotic agent that inhibits the synthesis of peptidolgycan in the production of bacterial cell walls. It is active in most Gram-positive bacteria and acts by binding to the D-Ala-D-Ala C-terminus of pentapeptide, thus blocking the addition of subunits to the peptidoglycan backbone. The resistance to VCM was first described among enterococci in the late 1980s in Europe. Subsequently, vancomycin-resistant enteococci (VRE) have been observed in many countries. The genes encoding resistance are carried on plasmids that can tranfer themselves from cell to cell and on tranponsons that can jump from plamids to the chromosome. Up to now, at least six resistance operon types are characterized, namely VanA, VanB, VanC, VanD, VanE and VanG. The VanA and VanB operons are detected on plasmids or in the chromosome, whereas the rest are found in the chromosome. In addition, Streptomyces, which is non-pathogenic, non-glycopeptide-producing actinomycete, also shows high-level resistance to VCM. In Streptomyces, novel genes (vanK and vanJ) are characterized with no counterparts found in the resistance clusters of pathogenic bacteria. The expression of vancomycin resistance pathway is induced by the VanS-VanR two component system, and D-Ala-D-Lac or D-Ala-D-Ser dipsipeptides are formed in place of D-Ala-D-Ala dipeptide. Thus, VCM cannot bind to pentadepsipeptide[D-Lac] or pentadepsipeptide[D-Ser]. The D-Ala-D-Lac variation shows high levels of resistance to VCM, especially in VanA type, wheras the D-Ala-D-Ser variation shows low levels of resistance. The modified pepidoglycan can interact with cross-linking enzymes (PBPs), thus cell wall is successfully formed.

Genes
- ddl (PARC_a0738): D-alanine-D-alanine ligase [K01921; EC 6.3.2.4]
- alr (PARC_a3257): alanine racemase [K01775; EC 5.1.1.1]
- murF (PARC_a0730): UDP-N-acetylmuramoyl-tripeptide--D-alanyl-D-alanine ligase [K01929; EC 6.3.2.10]
- mraY (PARC_a0731): phospho-N-acetylmuramoyl-pentapeptide-transferase [K01000; EC 2.7.8.13]
- murG (PARC_a0736): UDP-N-acetylglucosamine--N-acetylmuramyl-(pentapeptide) pyrophosphoryl-undecaprenol N-acetylglucosamine transferase [K02563; EC 2.4.1.227]
